Phosphonate and phosphinate metabolism - Caulobacter segnis
KEGG pathway cse00440
Organism: Caulobacter segnis (Prokaryotes > Bacteria > Alphaproteobacteria > Caulobacter)
Genes are placed on KEGG's reference pathway by orthology. The organism may not use every step.
Class: Metabolism > Metabolism of other amino acids

Natural products containing carbon-phosphorous bonds, so-called C-P compounds, are derivatives of phosphonate and phosphinate with substitution of alkyl group for hydrogen of phosphorus-hydrogen bonds. C-P compounds have been found in many organisms, but only protists and bacteria, mostly Actinobacteria, have biosynthetic capacity. A common reaction in the biosynthetic pathway is C-P bond forming reaction from phosphoenolpyruvate (PEP) to phosphonopyruvate (PnPy) catalyzed by PEP phosphomutase. 2-Aminoethylphosphonate (AEP) is the most abundant C-P compound in the natural world. AEP derivatives include phosphonoprotein, phosphonoglycan, and phosphonolipid. Other known C-P compounds are bioactive substances used in medicine (antibiotics) and agriculture (herbicide) such as fosfomycin, FR-33289, rhizocticin, and bialaphos.

Reactions:
  Phosphonoacetaldehyde => Acetaldehyde. Phosphonoacetaldehyde + H2O <=> Acetaldehyde + Orthophosphate (R00747, EC 3.11.1.1). Catalysed by phosphonoacetaldehyde hydrolase: Cseg_3206.
  alpha-D-Ribose 1,2-cyclic phosphate 5-phosphate => D-Ribose 1,5-bisphosphate. alpha-D-Ribose 1,2-cyclic phosphate 5-phosphate + H2O <=> D-Ribose 1,5-bisphosphate (R10205, EC 3.1.4.55). Catalysed by phosphoribosyl 1,2-cyclic phosphate phosphodiesterase: Cseg_2120.
  N-Monomethyl-2-aminoethylphosphonate => Phosphonoacetaldehyde. N-Monomethyl-2-aminoethylphosphonate + Oxygen + H2O <=> Phosphonoacetaldehyde + Methylamine + Hydrogen peroxide (R13384, EC 1.5.3.27). Catalysed by 2-(methylaminoethyl)phosphonate oxidase: Cseg_3207.
  2-Aminoethylphosphonate => Phosphonoacetaldehyde. 2-Aminoethylphosphonate + Oxygen + H2O <=> Phosphonoacetaldehyde + Ammonia + Hydrogen peroxide (R13389, EC 1.5.3.27). Catalysed by 2-(methylaminoethyl)phosphonate oxidase: Cseg_3207.

Compounds on the reference map, across all species:
Pyruvate; Acetate; Glycine; Formate; Phosphoenolpyruvate; Acetaldehyde; D-Ribose 5-phosphate; D-Ribose 1,5-bisphosphate; Methane; 3-Phosphonopyruvate; Phosphonoacetaldehyde; 2-Aminoethylphosphonate; L-Phosphinothricin; 2-Amino-3-phosphonopropanoate; CMP-2-aminoethylphosphonate; CMP-N-trimethyl-2-aminoethylphosphonate; Diacylglyceryl-2-aminoethylphosphonate; Diacylglyceryl-N-trimethyl-2-aminoethylphosphonate; Lipophosphonoglycan; (2-Amino-1-hydroxyethyl)phosphonate; N-Monomethyl-2-aminoethylphosphonate; N-Dimethyl-2-aminoethylphosphonate; Ceramide 2-aminoethylphosphonate; Phosphonoacetate; Ciliatocholate; 1-Carboxyvinyl carboxyphosphonate; 3-(Hydrohydroxyphosphoryl)pyruvate; 2-Hydroxyethylphosphonate; Hydroxymethylphosphonate; Phosphonoformate; Bialaphos; N-Trimethyl-2-aminoethylphosphonate; Rhizocticin B; 2-Oxo-4-phosphonobutanoate; FR 900098; Formylphosphonate; Rhizocticin A; Phosphonoformyl-CMP; 2-Phosphinomethylmalate; Deamino-alpha-keto-demethylphosphinothricin; N-Acetyldemethylphosphinothricin; N-Acetyldemethylphosphinothricin tripeptide; N-Acetylbialaphos; N-Acetylphosphinothricin; Rhizocticin C; Rhizocticin D; Demethylphosphinothricin; Methylphosphonate; alpha-D-Ribose 1-methylphosphonate 5-triphosphate; alpha-D-Ribose 1-methylphosphonate 5-phosphate; alpha-D-Ribose 1,2-cyclic phosphate 5-phosphate; D-Ribose 2,5-bisphosphate; 3-Phosphinomethylmalate; 2-Acetamidoethylphosphonate; N-Ethylacetamide; (R)-2-(Phosphonomethyl)malate

Related pathways:
  Glycolysis / Gluconeogenesis; Pentose phosphate pathway; Glycine, serine and threonine metabolism
